L-threonine degradation via oxydo-reductase pathway in Segetibacter aerophilus

Class: Amino-acid degradation. Proteins placed by automatic annotation (unreviewed entries).

Sub-pathway: glycine from L-threonine
Step 2 of 2: glycine C-acetyltransferase (EC 2.3.1.29). Genes: kbl (SAE01_39520, A0A512BHK0)
  glycine + acetyl-CoA = (2S)-2-amino-3-oxobutanoate + CoA [RHEA:20736]
